Organism: Olea europaea
Source: MapMan bin assignment (PLAZA 5.0)

Genes assigned to this bin (2):
- Oeu048006.1
- Oeu028098.1

MapMan bin: RNA processing > pre-mRNA splicing > spliceosome-associated non-snRNP MOS4-associated complex (MAC) > associated components > component MOS2
Identifier: 16.2.5.2.8
Parent bin: RNA processing > pre-mRNA splicing > spliceosome-associated non-snRNP MOS4-associated complex (MAC) > associated components
